Organism: Gossypium hirsutum
Source: MapMan bin assignment (PLAZA 5.0)

P24 GPI-anchor complex (29):
Gohir.A01G024000, Gohir.A01G092400, Gohir.A03G102350, Gohir.A04G127200, Gohir.A05G305400, Gohir.A05G368600, Gohir.A06G043100, Gohir.A07G192800, Gohir.A09G013600, Gohir.A09G219500, Gohir.A10G115300, Gohir.A12G031800, Gohir.A13G085200, Gohir.A13G131866, Gohir.A13G175150, Gohir.D01G022000, Gohir.D01G076800, Gohir.D02G127200, Gohir.D04G046700, Gohir.D04G172000, Gohir.D05G305300, Gohir.D06G043900, Gohir.D07G199200, Gohir.D09G012200, Gohir.D09G221700,
Gohir.D10G151200, Gohir.D12G040500, Gohir.D13G077800, Gohir.D13G181100

Membrane (13):
Gohir.A03G011500, Gohir.A08G134400, Gohir.A08G174500, Gohir.A09G125200, Gohir.A09G194700, Gohir.A12G221800, Gohir.D03G158400, Gohir.D08G155350, Gohir.D08G193200, Gohir.D09G122200, Gohir.D09G189000, Gohir.D11G085366, Gohir.D12G224300

MapMan bin: Vesicle trafficking > ER export trafficking > protein cargo receptor activities
Identifier: 22.1.2
Parent bin: Vesicle trafficking > ER export trafficking
Child terms with annotated genes: Vesicle trafficking > ER export trafficking > protein cargo receptor activities > P24 GPI-anchor protein cargo receptor complex (29); Vesicle trafficking > ER export trafficking > protein cargo receptor activities > membrane protein cargo receptor (CNIH) (13)
